Ubiquitin mediated proteolysis - Pseudoliparis swirei (Mariana hadal snailfish)
KEGG pathway pswi04120
Organism: Pseudoliparis swirei (Mariana hadal snailfish) (Eukaryotes > Animals > Fishes > other Teleostei)
Genes are placed on KEGG's reference pathway by orthology. The organism may not use every step.
Class: Genetic Information Processing > Folding, sorting and degradation

Protein ubiquitination plays an important role in eukaryotic cellular processes. It mainly functions as a signal for 26S proteasome dependent protein degradation. The addition of ubiquitin to proteins being degraded is performed by a reaction cascade consisting of three enzymes, named E1 (ubiquitin activating enzyme), E2 (ubiquitin conjugating enzyme), and E3 (ubiquitin ligase). Each E3 has specificity to its substrate, or proteins to be targeted by ubiquitination. Many E3s are discovered in eukaryotes and they are classified into four types: HECT type, U-box type, single RING-finger type, and multi-subunit RING-finger type. Multi-subunit RING-finger E3s are exemplified by cullin-Rbx E3s and APC/C. They consist of a RING-finger-containing subunit (RBX1 or RBX2) that functions to bind E2s, a scaffold-like cullin molecule, adaptor proteins, and a target recognizing subunit that binds substrates.

[Genes]
- cdc27 (130188144): cell division cycle protein 27 homolog [K03350]
- 130188233: E3 ubiquitin-protein ligase CBL-like [K04707; EC 2.3.2.27]
- anapc2 (130188266): anaphase-promoting complex subunit 2 isoform X1 [K03349]
- elob (130188513): elongin-B [K03873]
- socs3a (130188669): suppressor of cytokine signaling 3a [K04696]
- socs1a (130188867): suppressor of cytokine signaling 1a isoform X1 [K04694]
- smurf2 (130188952): E3 ubiquitin-protein ligase SMURF2 isoform X1 [K04678; EC 2.3.2.26]
- smurf1 (130188990): E3 ubiquitin-protein ligase SMURF1 isoform X1 [K04678; EC 2.3.2.26]
- rbx1 (130189005): E3 ubiquitin-protein ligase RBX1 [K03868; EC 2.3.2.32]
- ube2z (130189024): ubiquitin-conjugating enzyme E2 Z [K10585; EC 2.3.2.23]
- mgrn1b (130189131): E3 ubiquitin-protein ligase MGRN1b isoform X1 [K10604; EC 2.3.2.27]
- 130189215: SUMO-conjugating enzyme UBC9-like isoform X1 [K10577]
- birc2 (130189232): baculoviral IAP repeat-containing protein 2 [K16060]
- klhl13 (130189259): kelch-like protein 13 [K10447]
- herc3 (130189455): probable E3 ubiquitin-protein ligase HERC3 isoform X1 [K10614; EC 2.3.2.26]
- fbxw7 (130189791): F-box/WD repeat-containing protein 7 isoform X1 [K10260]
- keap1b (130190109): kelch-like ECH-associated protein 1B [K10456]
- ube2o (130190120): (E3-independent) E2 ubiquitin-conjugating enzyme UBE2O [K10581; EC 2.3.2.24]
- ube2kb (130190188): ubiquitin-conjugating enzyme E2Kb (UBC1 homolog, yeast) [K04649; EC 2.3.2.23]
- 130190236: suppressor of cytokine signaling 1-like [K04694]
- anapc11 (130190357): anaphase-promoting complex subunit 11 [K03358]
- 130190649: E3 ubiquitin-protein ligase SMURF2 [K04678; EC 2.3.2.26]
- uba6 (130190758): ubiquitin-like modifier-activating enzyme 6 [K10699; EC 6.2.1.45]
- trim37 (130190895): E3 ubiquitin-protein ligase TRIM37 isoform X1 [K10608; EC 2.3.2.27]
- ube2g1a (130191784): ubiquitin-conjugating enzyme E2 G1a [K10575; EC 2.3.2.23]
- cblb (130191922): E3 ubiquitin-protein ligase CBL-B [K22517; EC 2.3.2.27]
- ube2ql1 (130192055): ubiquitin-conjugating enzyme E2Q-like protein 1 isoform X1 [K10582; EC 2.3.2.23]
- traf6 (130192387): TNF receptor-associated factor 6 [K03175; EC 2.3.2.27]
- nedd4a (130192409): E3 ubiquitin-protein ligase NEDD4-like isoform X1 [K10591; EC 2.3.2.26]
- ddb1 (130192462): DNA damage-binding protein 1 [K10610]
- 130192579: ubiquitin-conjugating enzyme E2 Q2-like isoform X1 [K10582; EC 2.3.2.23]
- cul4a (130192922): cullin-4A [K10609]
- herc1 (130192986): probable E3 ubiquitin-protein ligase HERC1 isoform X1 [K10594; EC 2.3.2.26]
- 130193269: E3 SUMO-protein ligase PIAS1-like isoform X1 [K04706; EC 2.3.2.-]
- herc2 (130193493): E3 ubiquitin-protein ligase HERC2 [K10595; EC 2.3.2.26]
- uba52 (130193593): ubiquitin-60S ribosomal protein L40 isoform X1 [K02927]
- anapc4 (130193595): anaphase-promoting complex subunit 4 [K03351]
- pias4a (130194079): E3 SUMO-protein ligase PIAS4-A [K16065; EC 2.3.2.27]
- ube3a (130194220): ubiquitin-protein ligase E3A isoform X1 [K10587; EC 2.3.2.26]
- wwp2 (130194752): NEDD4-like E3 ubiquitin-protein ligase WWP2 isoform X1 [K05630; EC 2.3.2.26]
- anapc13 (130195370): anaphase-promoting complex subunit 13 [K12456]
- 130195380: probable E3 ubiquitin-protein ligase HERC4 [K10614; EC 2.3.2.26]
- siah1 (130195508): E3 ubiquitin-protein ligase Siah1 isoform X1 [K04506; EC 2.3.2.27]
- 130195529: ubiquitin-conjugating enzyme E2 H-like [K10576; EC 2.3.2.23]
- ddb2 (130195540): DNA damage-binding protein 2 isoform X1 [K10140]
- ube2na (130195708): ubiquitin-conjugating enzyme E2Na [K10580; EC 2.3.2.23]
- 130195709: ubiquitin-conjugating enzyme E2 Q2-like isoform X1 [K10582; EC 2.3.2.23]
- pias1b (130195722): E3 SUMO-protein ligase PIAS1 isoform X1 [K04706; EC 2.3.2.-]
- uba2 (130195931): SUMO-activating enzyme subunit 2 [K10685; EC 6.2.1.45]
- det1 (130195935): DET1 homolog [K10571]
- fbxo4 (130196112): F-box only protein 4 [K10291]
- ube3b (130196126): ubiquitin-protein ligase E3B [K10588; EC 2.3.2.26]
- anapc7 (130196137): anaphase-promoting complex subunit 7 [K03354]
- 130196158: rho-related BTB domain-containing protein 2-like isoform X1 [K07868]
- anapc5 (130196449): anaphase-promoting complex subunit 5 [K03352]
- ercc8 (130196492): DNA excision repair protein ERCC-8 isoform X1 [K10570]
- rhobtb4 (130196494): rho related BTB domain containing 4 isoform X1 [K07868]
- ubox5 (130196504): RING finger protein 37 isoform X1 [K10600; EC 2.3.2.27]
- rchy1 (130196564): RING finger and CHY zinc finger domain-containing protein 1 [K10144; EC 2.3.2.27]
- ube2l3b (130196723): ubiquitin-conjugating enzyme E2 L3b [K04552; EC 2.3.2.23]
- pias2 (130196728): LOW QUALITY PROTEIN: E3 SUMO-protein ligase PIAS2 [K16063; EC 2.3.2.-]
- ppil2 (130196846): RING-type E3 ubiquitin-protein ligase PPIL2 [K10598; EC 5.2.1.8]
- ube2d4 (130197062): ubiquitin-conjugating enzyme E2 D4 [K06689; EC 2.3.2.23]
- 130197175: ubiquitin-conjugating enzyme E2 G1-like [K10575; EC 2.3.2.23]
- 130197245: cell division cycle 20, cofactor of APC complex [K03363]
- cdc34b (130197718): cell division cycle 34 homolog (S. cerevisiae) b [K02207; EC 2.3.2.23]
- fzr1a (130197816): fizzy/cell division cycle 20 related 1a [K03364]
- 130197827: ubiquitin-conjugating enzyme E2 E2-like isoform X1 [K20217; EC 2.3.2.23]
- 130197868: ubiquitin-conjugating enzyme E2 E1 [K20217; EC 2.3.2.23]
- cdc20 (130197972): cell division cycle protein 20 homolog [K03363]
- cop1 (130198099): E3 ubiquitin-protein ligase COP1 isoform X1 [K10143; EC 2.3.2.27]
- 130198154: cullin-3-B-like isoform X1 [K03869]
- fzr1b (130198330): fizzy-related protein homolog [K03364]
- huwe1 (130199059): E3 ubiquitin-protein ligase HUWE1 isoform X1 [K10592; EC 2.3.2.26]
- birc7 (130199253): baculoviral IAP repeat-containing protein 7 [K16061]
- 130199322: NEDD8-activating enzyme E1 catalytic subunit-like [K10686; EC 6.2.1.64]
- uba1 (130199351): ubiquitin-like modifier-activating enzyme 1 [K03178; EC 6.2.1.45]
- itchb (130199456): itchy E3 ubiquitin protein ligase b [K05632; EC 2.3.2.26]
- ube4b (130200125): ubiquitin conjugation factor E4 B isoform X1 [K10597; EC 2.3.2.27]
- 130200126: ubiquitin conjugation factor E4 B-like isoform X1 [K10597; EC 2.3.2.27]
- ube2h (130200682): ubiquitin-conjugating enzyme E2 H [K10576; EC 2.3.2.23]
- ube2nb (130200683): ubiquitin-conjugating enzyme E2Nb [K10580; EC 2.3.2.23]
- mdm2 (130200788): E3 ubiquitin-protein ligase Mdm2 [K06643; EC 2.3.2.27]
- keap1a (130201414): kelch-like ECH-associated protein 1A [K10456]
- 130201677: ubiquitin-conjugating enzyme E2 D2-like isoform X1 [K06689; EC 2.3.2.23]
- ube2j1 (130202916): ubiquitin-conjugating enzyme E2 J1 [K10578; EC 2.3.2.23]
- ube2al (130202937): ubiquitin conjugating enzyme E2 A, like [K10573; EC 2.3.2.23]
- ube2d1b (130203285): ubiquitin-conjugating enzyme E2 D1b [K06689; EC 2.3.2.23]
- anapc16 (130203379): anaphase-promoting complex subunit 16 [K25229]
- 130203626: suppressor of cytokine signaling 3-like [K04696]
- stub1 (130203754): E3 ubiquitin-protein ligase CHIP [K09561; EC 2.3.2.27]
- ube2ib (130203903): SUMO-conjugating enzyme UBC9-A isoform X1 [K10577]
- 130204091: elongin-B-like [K03873]
- 130204465: E3 ubiquitin-protein ligase Midline-1-like [K08285; EC 2.3.2.27]
- 130204633: ubiquitin-protein ligase E3A-like [K10587; EC 2.3.2.26]
- ube2f (130204726): NEDD8-conjugating enzyme UBE2F [K10687; EC 2.3.2.34]
- 130204910: probable E3 ubiquitin-protein ligase HERC1 [K10594; EC 2.3.2.26]
- mid1 (130204944): E3 ubiquitin-protein ligase Midline-1 isoform X1 [K08285; EC 2.3.2.27]
- cdc26 (130204966): anaphase-promoting complex subunit CDC26 [K03359]
- trim32 (130205010): E3 ubiquitin-protein ligase TRIM32 [K10607; EC 2.3.2.27]
- ube2g1b (130205033): ubiquitin-conjugating enzyme E2G 1b [K10575; EC 2.3.2.23]
- skp2 (130205111): S-phase kinase-associated protein 2 isoform X1 [K03875]
- nedd4l (130205298): E3 ubiquitin-protein ligase NEDD4-like isoform X1 [K13305; EC 2.3.2.26]
- ube2g2 (130205351): ubiquitin-conjugating enzyme E2 G2 [K04555; EC 2.3.2.23]
- ube2wb (130205918): probable ubiquitin-conjugating enzyme E2 W-B isoform X1 [K10688; EC 2.3.2.23, 2.3.2.25]
- 130205957: cullin-1 [K03347]
- ube3c (130206074): ubiquitin-protein ligase E3C [K10589; EC 2.3.2.26]
- 130206095: elongin-C [K03872]
- 130206419: NEDD4-like E3 ubiquitin-protein ligase WWP1 isoform X1 [K05633; EC 2.3.2.26]
- cul2 (130206517): cullin-2 [K03870]
- 130206819: ubiquitin-conjugating enzyme E2-17 kDa-like [K06689; EC 2.3.2.23]
- rps27a (130206828): ubiquitin-40S ribosomal protein S27a [K02977]
- fancl (130206889): E3 ubiquitin-protein ligase FANCL isoform X1 [K10606; EC 2.3.2.27]
- cdc16 (130207089): cell division cycle protein 16 homolog [K03353]
- birc6 (130207186): baculoviral IAP repeat-containing protein 6 isoform X1 [K10586; EC 2.3.2.23]
- herc4 (130207323): probable E3 ubiquitin-protein ligase HERC4 [K10615; EC 2.3.2.26]
- itcha (130207718): itchy E3 ubiquitin protein ligase a [K05632; EC 2.3.2.26]
- uba7 (130207908): ubiquitin-like modifier-activating enzyme 1 [K03178; EC 6.2.1.45]
- ube2c (130207913): ubiquitin-conjugating enzyme E2 C [K06688; EC 2.3.2.23]
- fbxo2 (130207935): F-box only protein 2 isoform X1 [K10099]
- uba3 (130207973): NEDD8-activating enzyme E1 catalytic subunit isoform X1 [K10686; EC 6.2.1.64]
- vhl (130208263): von Hippel-Lindau disease tumor suppressor isoform X1 [K03871]
- si:rp71-68n21.9 (130208335): kelch-like protein 9 [K10447]
- ube2r2 (130208759): ubiquitin-conjugating enzyme E2 R2 [K02207; EC 2.3.2.23]
- ube2d2 (130209211): ubiquitin-conjugating enzyme E2 D2 [K06689; EC 2.3.2.23]
- syvn1 (130209344): E3 ubiquitin-protein ligase synoviolin [K10601; EC 2.3.2.27]
- 130209354: ubiquitin-conjugating enzyme E2-17 kDa-like isoform X1 [K06689; EC 2.3.2.23]
- prpf19 (130209399): pre-mRNA-processing factor 19 isoform X1 [K10599; EC 2.3.2.27]
- fbxw11a (130209561): F-box and WD repeat domain-containing 11-A isoform X1 [K03362]
- ube2ka (130209640): ubiquitin-conjugating enzyme E2Ka (UBC1 homolog, yeast) [K04649; EC 2.3.2.23]
- ube2a (130209679): ubiquitin-conjugating enzyme E2 A [K10573; EC 2.3.2.23]
- cdc23 (130209873): cell division cycle protein 23 homolog [K03355]
- cul4b (130209930): cullin-4B [K10609]
- xiap (130210120): E3 ubiquitin-protein ligase XIAP [K04725; EC 2.3.2.27]
- 130210651: cullin-5 [K10612]
- rnf7 (130210736): RING-box protein 2 [K10611]
- ube4a (130210994): ubiquitin conjugation factor E4 A isoform X1 [K10596; EC 2.3.2.27]
- cbl (130210995): E3 ubiquitin-protein ligase CBL [K04707; EC 2.3.2.27]
- skp1 (130211296): S-phase kinase-associated protein 1 [K03094]
- ube2b (130211344): LOW QUALITY PROTEIN: ubiquitin-conjugating enzyme E2 B [K10574; EC 2.3.2.23]
- sae1 (130211366): SUMO-activating enzyme subunit 1 [K10684; EC 6.2.1.45]
- cul3b (130211374): cullin-3b [K03869]
- anapc15 (130211385): anaphase-promoting complex subunit 15 isoform X1 [K25228]
- 130212216: F-box\/WD repeat-containing protein 7-like [K10260]
- anapc10 (130212249): anaphase-promoting complex subunit 10 [K03357]
- ubr5 (130212611): E3 ubiquitin-protein ligase UBR5 isoform X1 [K10593; EC 2.3.2.26]
- ube2s (130212801): ubiquitin-conjugating enzyme E2 S [K10583; EC 2.3.2.23]
- cblc (130212873): E3 ubiquitin-protein ligase CBL-C isoform X1 [K22518; EC 2.3.2.27]
- 130212923: ubiquitin-conjugating enzyme E2 E1-like isoform X1 [K20217; EC 2.3.2.23]
- 130212926: ubiquitin-conjugating enzyme E2 E2 isoform X1 [K20217; EC 2.3.2.23]
- 130213288: E3 ubiquitin-protein ligase NHLRC1-like [K10602; EC 2.3.2.27]

[Related pathways]
- Proteasome
